Organism: Solanum tuberosum
Source: MapMan bin assignment (PLAZA 5.0)

Genes assigned to this bin (1):
- LOC102595123 (protein CHROMATIN REMODELING 8)

MapMan bin: DNA damage response > nucleotide excision repair (NER) > transcription-coupled nucleotide excision repair (TC-NER) > DNA repair protein (CSB/ERCC6)
Identifier: 14.6.2.2
Parent bin: DNA damage response > nucleotide excision repair (NER) > transcription-coupled nucleotide excision repair (TC-NER)
